A KEGG organism pathway
Organism: Butyricimonas faecalis (Prokaryotes > Bacteria > Bacteroidota > Butyricimonas)
The steps and any description are KEGG's general ones. This genome's genes are matched to them by orthology.

## Genes
* D8S85_08235: aminopeptidase [K01372; EC 3.4.22.40]
* D8S85_10870: aminopeptidase [K01372; EC 3.4.22.40]
* D8S85_18145: biotin transporter BioY [K01372; EC 3.4.22.40]
* hutH (D8S85_10525): histidine ammonia-lyase [K01745; EC 4.3.1.3]

The pathway described above: Cornified envelope formation - Butyricimonas faecalis
KEGG pathway buy04382
Class: Organismal Systems > Development and regeneration
